Ectoine biosynthesis in Sphaerisporangium rubeum

Class: Amine and polyamine biosynthesis. Proteins placed by automatic annotation (unreviewed entries).

Sub-pathway: L-ectoine from L-aspartate 4-semialdehyde
Step 3 of 3: ectoine synthase (EC 4.2.1.108). Genes: BJ992_000710 (A0A7X0IB82)
  (2S)-4-acetamido-2-aminobutanoate = L-ectoine + H2O [RHEA:17281]
